Pathway: Aminoacyl-tRNA biosynthesis - Thioalkalivibrio sulfidiphilus
KEGG pathway tgr00970
Organism: Thioalkalivibrio sulfidiphilus (Prokaryotes > Bacteria > other Gammaproteobacteria > Thioalkalivibrio)
Genes are placed on KEGG's reference pathway by orthology. The organism may not use every step.
Class: Genetic Information Processing > Translation

## Reactions
- L-Tyrosine => L-Tyrosyl-tRNA(Tyr). ATP + L-Tyrosine + tRNA(Tyr) <=> AMP + Diphosphate + L-Tyrosyl-tRNA(Tyr) (R02918, EC 6.1.1.1). Catalysed by tyrosyl-tRNA synthetase: Tgr7_2405.
- L-Alanine => L-Alanyl-tRNA. ATP + L-Alanine + tRNA(Ala) <=> AMP + Diphosphate + L-Alanyl-tRNA (R03038, EC 6.1.1.7). Catalysed by alanyl-tRNA synthetase: Tgr7_1289.
- L-Arginine => L-Arginyl-tRNA(Arg). ATP + L-Arginine + tRNA(Arg) <=> AMP + Diphosphate + L-Arginyl-tRNA(Arg) (R03646, EC 6.1.1.19). Catalysed by arginyl-tRNA synthetase: Tgr7_0263.
- L-Asparaginyl-tRNA(Asn) => L-Aspartyl-tRNA(Asn). L-Asparaginyl-tRNA(Asn) + L-Glutamate + Orthophosphate + ADP <=> L-Aspartyl-tRNA(Asn) + L-Glutamine + ATP + H2O (R04212, EC 6.3.5.6). Catalysed by aspartyl-tRNA(Asn)/glutamyl-tRNA(Gln) amidotransferase subunit A: Tgr7_0516; aspartyl-tRNA(Asn)/glutamyl-tRNA(Gln) amidotransferase subunit B: Tgr7_0517; aspartyl-tRNA(Asn)/glutamyl-tRNA(Gln) amidotransferase subunit C: Tgr7_0515.
- L-Cysteine => L-Cysteinyl-tRNA(Cys). ATP + L-Cysteine + tRNA(Cys) <=> AMP + Diphosphate + L-Cysteinyl-tRNA(Cys) (R03650, EC 6.1.1.16). Catalysed by cysteinyl-tRNA synthetase: Tgr7_0936.
- L-Glutamate => L-Glutamyl-tRNA(Gln). ATP + L-Glutamate + tRNA(Gln) <=> AMP + Diphosphate + L-Glutamyl-tRNA(Gln) (R03651, EC 6.1.1.24). Catalysed by nondiscriminating glutamyl-tRNA synthetase: Tgr7_0935.
- Glutaminyl-tRNA => L-Glutamyl-tRNA(Gln). Glutaminyl-tRNA + L-Glutamate + Orthophosphate + ADP <=> L-Glutamyl-tRNA(Gln) + L-Glutamine + ATP + H2O (R03905, EC 6.3.5.7). Catalysed by aspartyl-tRNA(Asn)/glutamyl-tRNA(Gln) amidotransferase subunit A: Tgr7_0516; aspartyl-tRNA(Asn)/glutamyl-tRNA(Gln) amidotransferase subunit B: Tgr7_0517; aspartyl-tRNA(Asn)/glutamyl-tRNA(Gln) amidotransferase subunit C: Tgr7_0515.
- Glycine => Glycyl-tRNA(Gly). ATP + Glycine + tRNA(Gly) <=> AMP + Diphosphate + Glycyl-tRNA(Gly) (R03654, EC 6.1.1.14). Catalysed by glycyl-tRNA synthetase alpha chain: Tgr7_3256; glycyl-tRNA synthetase beta chain: Tgr7_3255.
- L-Histidine => L-Histidyl-tRNA(His). ATP + L-Histidine + tRNA(His) <=> AMP + Diphosphate + L-Histidyl-tRNA(His) (R03655, EC 6.1.1.21). Catalysed by histidyl-tRNA synthetase: Tgr7_2048.
- L-Isoleucine => L-Isoleucyl-tRNA(Ile). ATP + L-Isoleucine + tRNA(Ile) <=> AMP + Diphosphate + L-Isoleucyl-tRNA(Ile) (R03656, EC 6.1.1.5). Catalysed by isoleucyl-tRNA synthetase: Tgr7_3216.
- L-Leucine => L-Leucyl-tRNA. ATP + L-Leucine + tRNA(Leu) <=> AMP + Diphosphate + L-Leucyl-tRNA (R03657, EC 6.1.1.4). Catalysed by leucyl-tRNA synthetase: Tgr7_2279.
- L-Lysine => L-Lysyl-tRNA. ATP + L-Lysine + tRNA(Lys) <=> AMP + Diphosphate + L-Lysyl-tRNA (R03658, EC 6.1.1.6). Catalysed by lysyl-tRNA synthetase, class II: Tgr7_1462.
- L-Methionine => L-Methionyl-tRNA. ATP + L-Methionine + tRNA(Met) <=> AMP + Diphosphate + L-Methionyl-tRNA (R03659, EC 6.1.1.10). Catalysed by methionyl-tRNA synthetase: Tgr7_2622.
- L-Methionyl-tRNA + 10-Formyltetrahydrofolate <=> Tetrahydrofolate + N-Formylmethionyl-tRNA (R03940, EC 2.1.2.9). Catalysed by methionyl-tRNA formyltransferase: Tgr7_0196.
- L-Phenylalanine => L-Phenylalanyl-tRNA(Phe). ATP + L-Phenylalanine + tRNA(Phe) <=> AMP + Diphosphate + L-Phenylalanyl-tRNA(Phe) (R03660, EC 6.1.1.20). Catalysed by phenylalanyl-tRNA synthetase alpha chain: Tgr7_1454; phenylalanyl-tRNA synthetase beta chain: Tgr7_1455.
- L-Proline => L-Prolyl-tRNA(Pro). ATP + L-Proline + tRNA(Pro) <=> AMP + Diphosphate + L-Prolyl-tRNA(Pro) (R03661, EC 6.1.1.15). Catalysed by prolyl-tRNA synthetase: Tgr7_1125.
- L-Serine => L-Seryl-tRNA(Ser). ATP + L-Serine + tRNA(Ser) <=> AMP + Diphosphate + L-Seryl-tRNA(Ser) (R03662, EC 6.1.1.11). Catalysed by seryl-tRNA synthetase: Tgr7_1189.
- L-Threonine => L-Threonyl-tRNA(Thr). ATP + L-Threonine + tRNA(Thr) <=> AMP + Diphosphate + L-Threonyl-tRNA(Thr) (R03663, EC 6.1.1.3). Catalysed by threonyl-tRNA synthetase: Tgr7_1450.
- L-Tryptophan => L-Tryptophanyl-tRNA(Trp). ATP + L-Tryptophan + tRNA(Trp) <=> AMP + Diphosphate + L-Tryptophanyl-tRNA(Trp) (R03664, EC 6.1.1.2). Catalysed by tryptophanyl-tRNA synthetase: Tgr7_2014.
- L-Valine => L-Valyl-tRNA(Val). ATP + L-Valine + tRNA(Val) <=> AMP + Diphosphate + L-Valyl-tRNA(Val) (R03665, EC 6.1.1.9). Catalysed by valyl-tRNA synthetase: Tgr7_2144.
- L-Aspartate => L-Aspartyl-tRNA(Asp). tRNA(Asp) + L-Aspartate + ATP <=> L-Aspartyl-tRNA(Asp) + Diphosphate + AMP (R05577, EC 6.1.1.12). Catalysed by aspartyl-tRNA synthetase: Tgr7_2240.
- L-Glutamate => L-Glutamyl-tRNA(Glu). tRNA(Glu) + L-Glutamate + ATP <=> L-Glutamyl-tRNA(Glu) + Diphosphate + AMP (R05578, EC 6.1.1.17, 6.1.1.24). Catalysed by glutamyl-tRNA synthetase: Tgr7_1579; nondiscriminating glutamyl-tRNA synthetase: Tgr7_0935.
- L-Serine => L-Seryl-tRNA(Sec). ATP + L-Serine + tRNA(Sec) <=> AMP + Diphosphate + L-Seryl-tRNA(Sec) (R08218, EC 6.1.1.11). Catalysed by seryl-tRNA synthetase: Tgr7_1189.

## Other genes on the map
- Tgr7_R0025: tRNA-Ala [K14218]
- Tgr7_R0031: tRNA-Ala [K14218]
- Tgr7_R0041: tRNA-Ala [K14218]
- Tgr7_R0007: tRNA-Arg [K14219]
- Tgr7_R0020: tRNA-Arg [K14219]
- Tgr7_R0032: tRNA-Arg [K14219]
- Tgr7_R0048: tRNA-Arg [K14219]
- Tgr7_R0027: tRNA-Asn [K14220]
- Tgr7_R0012: tRNA-Asp [K14221]
- Tgr7_R0028: tRNA-Cys [K14222]
- Tgr7_R0001: tRNA-Gln [K14223]
- Tgr7_R0045: tRNA-Gln [K14223]
- Tgr7_R0004: tRNA-Glu [K14224]
- Tgr7_R0026: tRNA-Glu [K14224]
- Tgr7_R0029: tRNA-Gly [K14225]
- Tgr7_R0036: tRNA-Gly [K14225]
- Tgr7_R0051: tRNA-Gly [K14225]
- Tgr7_R0008: tRNA-His [K14226]
- Tgr7_R0042: tRNA-Ile [K14227]
- Tgr7_R0005: tRNA-Leu [K14228]
- Tgr7_R0010: tRNA-Leu [K14228]
- Tgr7_R0013: tRNA-Leu [K14228]
- Tgr7_R0030: tRNA-Leu [K14228]
- Tgr7_R0009: tRNA-Lys [K14229]
- Tgr7_R0033: tRNA-Lys [K14229]
- Tgr7_R0002: tRNA-Met [K14230]
- Tgr7_R0014: tRNA-Met [K14230]
- Tgr7_R0047: tRNA-Met [K14230]
- Tgr7_R0046: tRNA-Phe [K14231]
- Tgr7_R0006: tRNA-Pro [K14232]
- Tgr7_R0023: tRNA-Pro [K14232]
- Tgr7_R0049: tRNA-Pro [K14232]
- Tgr7_R0015: tRNA-Ser [K14233]
- Tgr7_R0016: tRNA-Ser [K14233]
- Tgr7_R0018: tRNA-Ser [K14233]
- Tgr7_R0019: tRNA-Ser [K14233]
- Tgr7_R0035: tRNA-Thr [K14234]
- Tgr7_R0038: tRNA-Thr [K14234]
- Tgr7_R0050: tRNA-Thr [K14234]
- Tgr7_R0034: tRNA-Trp [K14235]
- Tgr7_R0037: tRNA-Tyr [K14236]
- Tgr7_R0011: tRNA-Val [K14237]
- Tgr7_R0021: tRNA-Val [K14237]
- Tgr7_R0022: tRNA-Val [K14237]
